# Folate transport and metabolism - Georgenia wutianyii
KEGG pathway gez04981
Organism: Georgenia wutianyii (Prokaryotes > Bacteria > Actinomycetota > Georgenia)
The steps and any description are KEGG's general ones. This genome's genes are matched to them by orthology.
Only part of this genome's gene assignments is listed here.
Class: Organismal Systems > Digestive system

## Genes
* FE251_04165: dihydrofolate reductase [K00287; EC 1.5.1.3]
* FE251_04170: thymidylate synthase [K00560; EC 2.1.1.45]
* FE251_12625: serine hydroxymethyltransferase [K00600; EC 2.1.2.1]
* FE251_01940: 5-formyltetrahydrofolate cyclo-ligase [K01934; EC 6.3.3.2]
